Mycobactin biosynthesis in Mycolicibacterium tusciae

Class: Siderophore biosynthesis. Proteins placed by automatic annotation (unreviewed entries).

Other members. Genes: BST47_30020 (A0A1X0JC56), BST47_29995 (A0A1X0JC67), BST47_30000 (A0A1X0JCQ4), BST47_29975 (A0A1X0JCX5), BST47_29410 (A0A1X0JEC7), BST47_18470 (A0A1X0JN13), BST47_08700 (A0A1X0JSQ6), BST47_09500 (A0A1X0JT44), BST47_09530 (A0A1X0JT86), BST47_09535 (A0A1X0JUC1)
